Transport reactions in Ailuropoda melanoleuca (part 3 of 20)
Subsystem of 9646 (GEMsforTrophicLevels), a genome-scale metabolic model of Ailuropoda melanoleuca. It holds 4129 reactions and 602 genes.

reaction | equation | compartment | EC | gene rule | PMID
HMR_5457 | chloride [extracellular] + glycine [extracellular] + 3 Na+ [extracellular] → chloride [cytosol] + glycine [cytosol] + 3 Na+ [cytosol] | several | - | SLC6A5 | -
CE4968te: Isovalerylglycine Transport, Extracellular | chloride [cytosol] + 3 Na+ [cytosol] + isovalerylglycine [cytosol] ⇌ chloride [extracellular] + 3 Na+ [extracellular] + isovalerylglycine [extracellular] | several | - | SLC6A5 | 20649585, 12719981
HMR_6058 | chloride [extracellular] → chloride [cytosol] | several | - | SLC26A7 or SLC26A9 | 12811560
OHCLtm: Chloride Hydroxide Mitochondrial Transport | hydroxide [cytosol] + chloride [mitochondria] ⇌ chloride [cytosol] + hydroxide [mitochondria] | several | - | - | -
CLCFTRtm | chloride [cytosol] ⇌ chloride [mitochondria] | several | - | - | -
HMR_8745 | hydroxide [cytosol] + thiamin-P [mitochondria] ⇌ hydroxide [mitochondria] + thiamin-P [cytosol] | several | - | - | -
HMR_8747 | 2 hydroxide [mitochondria] + thiamin-PP [cytosol] → 2 hydroxide [cytosol] + thiamin-PP [mitochondria] | several | - | - | -
HMR_6533 | 2 chloride [extracellular] + hydroxide [cytosol] → 2 chloride [cytosol] + hydroxide [extracellular] | several | - | SLC26A6 | -
HMR_7682 | 5-formyl-THF [cytosol] + hydroxide [extracellular] ⇌ 5-formyl-THF [extracellular] + hydroxide [cytosol] | several | - | SLC19A1 | 9602167
5FTHFt2: 5-Formyltetrahydrofolate Transport via Anion Exchange | 5-formyl-THF [extracellular] + H2O [cytosol] ⇌ 5-formyl-THF [cytosol] + H2O [extracellular] | several | - | SLC19A1 | 11375437, 14770311
HMR_7683 | 5-methyl-THF [cytosol] + hydroxide [extracellular] ⇌ 5-methyl-THF [extracellular] + hydroxide [cytosol] | several | - | SLC19A1 | 9602167
HMR_3916 | 5-methyl-THF [cytosol] ⇌ 5-methyl-THF [extracellular] | several | - | ENSAMEG00000005691 or ENSAMEG00000010833 or LOC100482963 | -
5MTHFt2: 5-Methyltetrahydrofolate Transport via Anion Exchange | 5-methyl-THF [extracellular] + H2O [cytosol] ⇌ 5-methyl-THF [cytosol] + H2O [extracellular] | several | - | SLC19A1 | 11375437, 14770311
HMR_7684 | folate [cytosol] + hydroxide [extracellular] ⇌ folate [extracellular] + hydroxide [cytosol] | several | - | SLC19A1 | 9602167
HMR_5007 | folate [extracellular] → folate [cytosol] | several | - | ENSAMEG00000005691 or ENSAMEG00000010833 or LOC100482963 | 14739191, 14977409, 14998787, 16109384, 16171773, 16750224
HMR_5006 | folate [cytosol] → folate [mitochondria] | several | - | - | 14739191, 14977409, 14998787, 16109384, 16171773, 16750224
FOLt2: Folate Transport via Anion Antiport | folate [extracellular] + H2O [cytosol] ⇌ folate [cytosol] + H2O [extracellular] | several | 3.1.3.11 | SLC19A1 | 11375437, 14770311
FOLABCCte: Folate Transport by ABCa11 | ATP [cytosol] + folate [cytosol] + H2O [cytosol] → ADP [cytosol] + folate [extracellular] + H+ [cytosol] + Pi [cytosol] | several | - | ENSAMEG00000001034 or ABCG2 or ABCC11 or ABCC2 or ABCC1 or ABCC4 or ABCC5 | -
FOLTle: Transport of Folate | folate [extracellular] + H+ [extracellular] → folate [cytosol] + H+ [cytosol] | several | - | SLC46A1 | 19762432
FOLOAT1tc: Folate Transport by Oat1 | AKG [cytosol] + folate [extracellular] + Na+ [extracellular] ⇌ AKG [extracellular] + folate [cytosol] + Na+ [cytosol] | several | - | SLC22A6 | -
HMR_4933 | AKG [extracellular] + Na+ [extracellular] → AKG [cytosol] + Na+ [cytosol] | several | - | SLC25A19 | 11287335, 11327718
HMR_9588 | AKG [cytosol] + cimetidine [extracellular] → AKG [extracellular] + cimetidine [cytosol] | several | - | SLC22A8 or SLC22A6 or SLC22A7 | -
HMR_5992 | AKG [extracellular] + 3 Na+ [extracellular] → AKG [cytosol] + 3 Na+ [cytosol] | several | - | SLC13A3 | 12739168, 12915942
HMR_6014 | AKG [cytosol] + pyruvate [extracellular] ⇌ AKG [extracellular] + pyruvate [cytosol] | several | - | SLC16A1 or SLC16A5 or SLC16A7 or SLC16A8 or SLC16A6 or SLC16A4 or SLC16A3 or ENSAMEG00000028802 | 12739169
HMR_6022 | acetate [extracellular] + AKG [cytosol] ⇌ acetate [cytosol] + AKG [extracellular] | several | - | SLC16A1 or SLC16A5 or SLC16A7 or SLC16A8 or SLC16A6 or SLC16A4 or SLC16A3 or ENSAMEG00000028802 | 12739169
HMR_6001 | acetate [cytosol] + acetoacetate [extracellular] ⇌ acetate [extracellular] + acetoacetate [cytosol] | several | - | SLC16A1 or SLC16A5 or SLC16A7 or SLC16A8 or SLC16A6 or SLC16A4 or SLC16A3 or ENSAMEG00000028802 | 12739169
HMR_4934 | acetate [extracellular] + Na+ [extracellular] → acetate [cytosol] + Na+ [cytosol] | several | - | - | 12107270, 12739169, 12829793, 17245649, 18375207, 8476015, 8557697, 9786900
HMR_6008 | 2-hydroxybutyrate [cytosol] + acetate [extracellular] ⇌ 2-hydroxybutyrate [extracellular] + acetate [cytosol] | several | - | SLC16A1 or SLC16A5 or SLC16A7 or SLC16A8 or SLC16A6 or SLC16A4 or SLC16A3 or ENSAMEG00000028802 | 12739169
HMR_6006 | 2-hydroxybutyrate [cytosol] + acetoacetate [extracellular] ⇌ 2-hydroxybutyrate [extracellular] + acetoacetate [cytosol] | several | - | SLC16A1 or SLC16A5 or SLC16A7 or SLC16A8 or SLC16A6 or SLC16A4 or SLC16A3 or ENSAMEG00000028802 | 12739169
HMR_6007 | 2-hydroxybutyrate [cytosol] + pyruvate [extracellular] ⇌ 2-hydroxybutyrate [extracellular] + pyruvate [cytosol] | several | - | SLC16A1 or SLC16A5 or SLC16A7 or SLC16A8 or SLC16A6 or SLC16A4 or SLC16A3 or ENSAMEG00000028802 | 12739169
HMR_6009 | 2-hydroxybutyrate [cytosol] + formate [extracellular] ⇌ 2-hydroxybutyrate [extracellular] + formate [cytosol] | several | - | SLC16A1 or SLC16A5 or SLC16A7 or SLC16A8 or SLC16A6 or SLC16A4 or SLC16A3 or ENSAMEG00000028802 | 12739169
HMR_6010 | 2-hydroxybutyrate [cytosol] + propanoate [extracellular] ⇌ 2-hydroxybutyrate [extracellular] + propanoate [cytosol] | several | - | SLC16A1 or SLC16A5 or SLC16A7 or SLC16A8 or SLC16A6 or SLC16A4 or SLC16A3 or ENSAMEG00000028802 | 12739169
HMR_6011 | 2-hydroxybutyrate [cytosol] + L-lactate [extracellular] ⇌ 2-hydroxybutyrate [extracellular] + L-lactate [cytosol] | several | - | SLC16A1 or SLC16A5 or SLC16A7 or SLC16A8 or SLC16A6 or SLC16A4 or SLC16A3 or ENSAMEG00000028802 | 12739169
HMR_6012 | 2-hydroxybutyrate [cytosol] + butyrate [extracellular] ⇌ 2-hydroxybutyrate [extracellular] + butyrate [cytosol] | several | - | SLC16A1 or SLC16A5 or SLC16A7 or SLC16A8 or SLC16A6 or SLC16A4 or SLC16A3 or ENSAMEG00000028802 | 12739169
HMR_6013 | 2-hydroxybutyrate [cytosol] + retinoate [extracellular] ⇌ 2-hydroxybutyrate [extracellular] + retinoate [cytosol] | several | - | SLC16A1 or SLC16A5 or SLC16A7 or SLC16A8 or SLC16A6 or SLC16A4 or SLC16A3 or ENSAMEG00000028802 | 12739169
HMR_6030 | 2-hydroxybutyrate [cytosol] + AKG [extracellular] ⇌ 2-hydroxybutyrate [extracellular] + AKG [cytosol] | several | - | SLC16A1 or SLC16A5 or SLC16A7 or SLC16A8 or SLC16A6 or SLC16A4 or SLC16A3 or ENSAMEG00000028802 | 12739169
HMR_6054 | (R)-3-hydroxybutanoate [cytosol] + 2-hydroxybutyrate [extracellular] ⇌ (R)-3-hydroxybutanoate [extracellular] + 2-hydroxybutyrate [cytosol] | several | - | SLC16A1 or SLC16A5 or SLC16A7 or SLC16A8 or SLC16A6 or SLC16A4 or SLC16A3 or ENSAMEG00000028802 | 12739169
HMR_5018 | (R)-3-hydroxybutanoate [extracellular] + H+ [extracellular] → (R)-3-hydroxybutanoate [cytosol] + H+ [cytosol] | several | - | SLC16A1 or SLC16A5 or SLC16A7 or SLC16A8 or SLC16A6 or SLC16A4 or SLC16A3 or ENSAMEG00000028802 | 12739169, 18305372
HMR_6021 | (R)-3-hydroxybutanoate [cytosol] + pyruvate [extracellular] ⇌ (R)-3-hydroxybutanoate [extracellular] + pyruvate [cytosol] | several | - | SLC16A1 or SLC16A5 or SLC16A7 or SLC16A8 or SLC16A6 or SLC16A4 or SLC16A3 or ENSAMEG00000028802 | 12739169
HMR_6029 | (R)-3-hydroxybutanoate [cytosol] + AKG [extracellular] ⇌ (R)-3-hydroxybutanoate [extracellular] + AKG [cytosol] | several | - | SLC16A1 or SLC16A5 or SLC16A7 or SLC16A8 or SLC16A6 or SLC16A4 or SLC16A3 or ENSAMEG00000028802 | 12739169
HMR_6036 | (R)-3-hydroxybutanoate [cytosol] + acetate [extracellular] ⇌ (R)-3-hydroxybutanoate [extracellular] + acetate [cytosol] | several | - | SLC16A1 or SLC16A5 or SLC16A7 or SLC16A8 or SLC16A6 or SLC16A4 or SLC16A3 or ENSAMEG00000028802 | 12739169
HMR_6041 | (R)-3-hydroxybutanoate [cytosol] + formate [extracellular] ⇌ (R)-3-hydroxybutanoate [extracellular] + formate [cytosol] | several | - | SLC16A1 or SLC16A5 or SLC16A7 or SLC16A8 or SLC16A6 or SLC16A4 or SLC16A3 or ENSAMEG00000028802 | 12739169
HMR_6045 | (R)-3-hydroxybutanoate [cytosol] + propanoate [extracellular] ⇌ (R)-3-hydroxybutanoate [extracellular] + propanoate [cytosol] | several | - | SLC16A1 or SLC16A5 or SLC16A7 or SLC16A8 or SLC16A6 or SLC16A4 or SLC16A3 or ENSAMEG00000028802 | 12739169
HMR_6047 | (R)-3-hydroxybutanoate [cytosol] + acetoacetate [extracellular] ⇌ (R)-3-hydroxybutanoate [extracellular] + acetoacetate [cytosol] | several | - | SLC16A1 or SLC16A5 or SLC16A7 or SLC16A8 or SLC16A6 or SLC16A4 or SLC16A3 or ENSAMEG00000028802 | 12739169
HMR_6050 | (R)-3-hydroxybutanoate [cytosol] + L-lactate [extracellular] ⇌ (R)-3-hydroxybutanoate [extracellular] + L-lactate [cytosol] | several | - | SLC16A1 or SLC16A5 or SLC16A7 or SLC16A8 or SLC16A6 or SLC16A4 or SLC16A3 or ENSAMEG00000028802 | 12739169
HMR_6052 | (R)-3-hydroxybutanoate [cytosol] + butyrate [extracellular] ⇌ (R)-3-hydroxybutanoate [extracellular] + butyrate [cytosol] | several | - | SLC16A1 or SLC16A5 or SLC16A7 or SLC16A8 or SLC16A6 or SLC16A4 or SLC16A3 or ENSAMEG00000028802 | 12739169
HMR_6053 | (R)-3-hydroxybutanoate [cytosol] + retinoate [extracellular] ⇌ (R)-3-hydroxybutanoate [extracellular] + retinoate [cytosol] | several | - | SLC16A1 or SLC16A5 or SLC16A7 or SLC16A8 or SLC16A6 or SLC16A4 or SLC16A3 or ENSAMEG00000028802 | 12739169
HMR_6005 | acetoacetate [cytosol] + retinoate [extracellular] ⇌ acetoacetate [extracellular] + retinoate [cytosol] | several | - | SLC16A1 or SLC16A5 or SLC16A7 or SLC16A8 or SLC16A6 or SLC16A4 or SLC16A3 or ENSAMEG00000028802 | 12739169
HMR_4976 | acetoacetate [extracellular] + H+ [extracellular] → acetoacetate [cytosol] + H+ [cytosol] | several | - | SLC16A1 or SLC16A5 or SLC16A7 or SLC16A8 or SLC16A6 or SLC16A4 or SLC16A3 or ENSAMEG00000028802 | 12107270, 12739169, 12829793, 17173541, 17245649, 18305372, 18375207, 8476015, 8557697, 9786900
HMR_6000 | acetoacetate [cytosol] + pyruvate [extracellular] ⇌ acetoacetate [extracellular] + pyruvate [cytosol] | several | - | SLC16A1 or SLC16A5 or SLC16A7 or SLC16A8 or SLC16A6 or SLC16A4 or SLC16A3 or ENSAMEG00000028802 | 12739169
HMR_6002 | acetoacetate [cytosol] + formate [extracellular] ⇌ acetoacetate [extracellular] + formate [cytosol] | several | - | SLC16A1 or SLC16A5 or SLC16A7 or SLC16A8 or SLC16A6 or SLC16A4 or SLC16A3 or ENSAMEG00000028802 | 12739169
HMR_6003 | acetoacetate [cytosol] + propanoate [extracellular] ⇌ acetoacetate [extracellular] + propanoate [cytosol] | several | - | SLC16A1 or SLC16A5 or SLC16A7 or SLC16A8 or SLC16A6 or SLC16A4 or SLC16A3 or ENSAMEG00000028802 | 12739169
HMR_6004 | acetoacetate [extracellular] + L-lactate [cytosol] ⇌ acetoacetate [cytosol] + L-lactate [extracellular] | several | - | SLC16A1 or SLC16A5 or SLC16A7 or SLC16A8 or SLC16A6 or SLC16A4 or SLC16A3 or ENSAMEG00000028802 | 12739169
HMR_6025 | acetoacetate [extracellular] + AKG [cytosol] ⇌ acetoacetate [cytosol] + AKG [extracellular] | several | - | SLC16A1 or SLC16A5 or SLC16A7 or SLC16A8 or SLC16A6 or SLC16A4 or SLC16A3 or ENSAMEG00000028802 | 12739169
HMR_6046 | acetoacetate [cytosol] + butyrate [extracellular] ⇌ acetoacetate [extracellular] + butyrate [cytosol] | several | - | SLC16A1 or SLC16A5 or SLC16A7 or SLC16A8 or SLC16A6 or SLC16A4 or SLC16A3 or ENSAMEG00000028802 | 12739169
HMR_0155 | butyrate [extracellular] ⇌ butyrate [cytosol] | several | - | ENSAMEG00000000905 or SLC27A6 or FABP6 or FABP1 or SLC27A1 or SLC27A3 or FABP12 or FABP4 or LOC100470335 or SLC27A4 or CD36 or FABP2 or FABP3 or FABP7 | -
HMR_6019 | butyrate [cytosol] + pyruvate [extracellular] ⇌ butyrate [extracellular] + pyruvate [cytosol] | several | - | SLC16A1 or SLC16A5 or SLC16A7 or SLC16A8 or SLC16A6 or SLC16A4 or SLC16A3 or ENSAMEG00000028802 | 12739169
HMR_6027 | AKG [cytosol] + butyrate [extracellular] ⇌ AKG [extracellular] + butyrate [cytosol] | several | - | SLC16A1 or SLC16A5 or SLC16A7 or SLC16A8 or SLC16A6 or SLC16A4 or SLC16A3 or ENSAMEG00000028802 | 12739169
HMR_6023 | AKG [cytosol] + formate [extracellular] ⇌ AKG [extracellular] + formate [cytosol] | several | - | SLC16A1 or SLC16A5 or SLC16A7 or SLC16A8 or SLC16A6 or SLC16A4 or SLC16A3 or ENSAMEG00000028802 | 12739169
HMR_6024 | AKG [cytosol] + propanoate [extracellular] ⇌ AKG [extracellular] + propanoate [cytosol] | several | - | SLC16A1 or SLC16A5 or SLC16A7 or SLC16A8 or SLC16A6 or SLC16A4 or SLC16A3 or ENSAMEG00000028802 | 12739169
HMR_6026 | AKG [cytosol] + L-lactate [extracellular] ⇌ AKG [extracellular] + L-lactate [cytosol] | several | - | SLC16A1 or SLC16A5 or SLC16A7 or SLC16A8 or SLC16A6 or SLC16A4 or SLC16A3 or ENSAMEG00000028802 | 12739169
HMR_6028 | AKG [cytosol] + retinoate [extracellular] ⇌ AKG [extracellular] + retinoate [cytosol] | several | - | SLC16A1 or SLC16A5 or SLC16A7 or SLC16A8 or SLC16A6 or SLC16A4 or SLC16A3 or ENSAMEG00000028802 | 12739169
KYNATEtr: Transport of Kynurenic Acid | AKG [cytosol] + 4-hydroxy-2-quinolinecarboxylic acid [extracellular] ⇌ 4-hydroxy-2-quinolinecarboxylic acid [cytosol] + AKG [extracellular] | several | - | SLC22A8 or SLC22A6 | -
KYNATEtr2: Transport of Kynurenic Acid | 4-hydroxy-2-quinolinecarboxylic acid [extracellular] ⇌ 4-hydroxy-2-quinolinecarboxylic acid [cytosol] | several | - | - | -
2OXOADPt: Transport of 2-Oxoadipate by Alpha-Ketoglutarate Antiport | 2-oxoadipate [cytosol] + AKG [extracellular] ⇌ AKG [cytosol] + 2-oxoadipate [extracellular] | several | 3.1.1.4 | - | -
HMR_9623: HMR 9623 | AKG [cytosol] + dehydroepiandrosterone sulfate [extracellular] → AKG [extracellular] + dehydroepiandrosterone sulfate [cytosol] | several | - | SLC22A7 or SLC22A11 | -
HOMOVALte: Transport of Homovanillate by Oat3 | AKG [extracellular] + homovanillate [cytosol] ⇌ AKG [cytosol] + homovanillate [extracellular] | several | - | SLC22A8 | 11967025, 12679720, 21865262
HMR_9624: HMR 9624 | AKG [cytosol] + estrone 3-sulfate [extracellular] → AKG [extracellular] + estrone 3-sulfate [cytosol] | several | - | SLC22A7 or SLC22A11 | -
3OHGLUTACOAT3t: Transport of 3-Hydroxy-Glutarate, Extracellular, Antiport | AKG [extracellular] + 3-Hydroxy-Glutarate [cytosol] ⇌ AKG [cytosol] + 3-Hydroxy-Glutarate [extracellular] | several | - | SLC22A8 | -
HMR_8022 | AKG [cytosol] + L-2-aminoadipate [mitochondria] ⇌ AKG [mitochondria] + L-2-aminoadipate [cytosol] | several | - | SLC25A21 | -
HMR_4237 | 2-oxoadipate [cytosol] + AKG [mitochondria] ⇌ 2-oxoadipate [mitochondria] + AKG [cytosol] | several | - | SLC25A21 | 14598172
HMR_4852 | AKG [cytosol] + malate [mitochondria] ⇌ AKG [mitochondria] + malate [cytosol] | several | - | SLC25A11 | 14598172, 17173541, 18406340, 10585886, 4424886, 4441366, 5099217, 8329439
HMR_6286 | AKG [mitochondria] + citrate [cytosol] + H+ [cytosol] → AKG [cytosol] + citrate [mitochondria] + H+ [mitochondria] | several | - | SLC25A1 | 14598172
HMR_6391 | AKG [cytosol] + GSH [mitochondria] ⇌ AKG [mitochondria] + GSH [cytosol] | several | - | SLC25A11 | 15845418
HMR_6289 | AKG [mitochondria] + H+ [cytosol] + isocitrate [cytosol] → AKG [cytosol] + H+ [mitochondria] + isocitrate [mitochondria] | several | - | SLC25A1 | 14598172
HMR_0713 | AKG [cytosol] + isocitrate [peroxisome] → AKG [peroxisome] + isocitrate [cytosol] | several | - | HIF1A | 16919238, 14598172, 18406340, 8132483, 17173541
HMR_7797 | AKG [cytosol] ⇌ AKG [peroxisome] | several | - | - | -
HMR_4972 | citrate [cytosol] + isocitrate [mitochondria] ⇌ citrate [mitochondria] + isocitrate [cytosol] | several | - | SLC25A1 | 14598172
HMR_4964: HMR 4964 | citrate [mitochondria] + H+ [mitochondria] + malate [cytosol] → citrate [cytosol] + H+ [cytosol] + malate [mitochondria] | several | - | SLC25A1 | 14598172, 18406340, 8132483, 16919238, 17173541
HMR_4971 | citrate [mitochondria] + PEP [cytosol] ⇌ citrate [cytosol] + PEP [mitochondria] | several | - | SLC25A1 | 14598172
HMR_6276 | cis-aconitate [cytosol] + citrate [mitochondria] ⇌ cis-aconitate [mitochondria] + citrate [cytosol] | several | - | SLC25A1 | 14598172
HMR_6277 | cis-aconitate [cytosol] + isocitrate [mitochondria] ⇌ cis-aconitate [mitochondria] + isocitrate [cytosol] | several | - | SLC25A1 | 14598172
HMR_6298 | cis-aconitate [mitochondria] + PEP [cytosol] ⇌ cis-aconitate [cytosol] + PEP [mitochondria] | several | - | SLC25A1 | 14598172
HMR_6293 | AKG [mitochondria] + cis-aconitate [cytosol] + H+ [cytosol] → AKG [cytosol] + cis-aconitate [mitochondria] + H+ [mitochondria] | several | - | SLC25A1 | 14598172
r1147: Mitochondrial Carrier (Mc) Tcdb:2.A.29.7.2 | AKG [cytosol] + isocitrate [mitochondria] ⇌ AKG [mitochondria] + isocitrate [cytosol] | several | - | SLC25A1 | 14598172, 16919238, 17173541, 18406340, 8132483
r2373: Mitochondrial Carrier (Mc) Tcdb:2.A.29.7.2 | AKG [cytosol] + citrate [mitochondria] ⇌ AKG [mitochondria] + citrate [cytosol] | several | - | SLC25A1 | 14598172, 16919238, 17173541, 18406340, 8132483
r2377: Mitochondrial Carrier (Mc) Tcdb:2.A.29.7.2 | AKG [cytosol] + cis-aconitate [mitochondria] ⇌ AKG [mitochondria] + cis-aconitate [cytosol] | several | - | SLC25A1 | 14598172, 16919238, 17173541, 18406340, 8132483
HMR_6294 | cis-aconitate [cytosol] + H+ [cytosol] + succinate [mitochondria] → cis-aconitate [mitochondria] + H+ [mitochondria] + succinate [cytosol] | several | - | SLC25A1 | 14598172
r2378: Mitochondrial Carrier (Mc) Tcdb:2.A.29.7.2 | cis-aconitate [mitochondria] + succinate [cytosol] ⇌ cis-aconitate [cytosol] + succinate [mitochondria] | several | - | SLC25A1 | 14598172, 16919238, 17173541, 18406340, 8132483
HMR_6295 | cis-aconitate [cytosol] + H+ [cytosol] + malate [mitochondria] → cis-aconitate [mitochondria] + H+ [mitochondria] + malate [cytosol] | several | - | SLC25A1 | 14598172
r2379: Mitochondrial Carrier (Mc) Tcdb:2.A.29.7.2 | cis-aconitate [mitochondria] + malate [cytosol] ⇌ cis-aconitate [cytosol] + malate [mitochondria] | several | - | SLC25A1 | 14598172, 16919238, 17173541, 18406340, 8132483
HMR_6296 | cis-aconitate [cytosol] + H+ [cytosol] + oxalate [mitochondria] → cis-aconitate [mitochondria] + H+ [mitochondria] + oxalate [cytosol] | several | - | SLC25A1 | 14598172
r2380: Mitochondrial Carrier (Mc) Tcdb:2.A.29.7.2 | cis-aconitate [mitochondria] + oxalate [cytosol] ⇌ cis-aconitate [cytosol] + oxalate [mitochondria] | several | - | SLC25A1 | 14598172, 16919238, 17173541, 18406340, 8132483
HC00342te: Transport of Cis-Aconitate, Extracellular | cis-aconitate [cytosol] + 3 Na+ [cytosol] ⇌ 3 Na+ [extracellular] + cis-aconitate [extracellular] | several | - | - | -
HMR_6288 | citrate [cytosol] + H+ [cytosol] + oxalate [mitochondria] → citrate [mitochondria] + H+ [mitochondria] + oxalate [cytosol] | several | - | SLC25A1 | 14598172
HMR_4957: Citratetransporter,mitochondrial | citrate [mitochondria] → citrate [cytosol] | several | - | - | -
HMR_6287 | citrate [cytosol] + H+ [cytosol] + succinate [mitochondria] → citrate [mitochondria] + H+ [mitochondria] + succinate [cytosol] | several | - | SLC25A1 | 14598172
CITtam: Citrate Transport, Mitochondrial | citrate [cytosol] + malate [mitochondria] ⇌ citrate [mitochondria] + malate [cytosol] | several | 4.2.1.56 | SLC25A1 | 14598172
r0915: Mitochondrial Carrier (Mc) Tcdb:2.A.29.7.2 | citrate [cytosol] + succinate [mitochondria] ⇌ citrate [mitochondria] + succinate [cytosol] | several | - | SLC25A1 | 14598172, 16919238, 17173541, 18406340, 8132483
r2374: Mitochondrial Carrier (Mc) Tcdb:2.A.29.7.2 | citrate [mitochondria] + oxalate [cytosol] ⇌ citrate [cytosol] + oxalate [mitochondria] | several | - | SLC25A1 | 14598172, 16919238, 17173541, 18406340, 8132483
HMR_6292 | H+ [cytosol] + isocitrate [cytosol] + oxalate [mitochondria] → H+ [mitochondria] + isocitrate [mitochondria] + oxalate [cytosol] | several | - | SLC25A1 | 14598172
HMR_6297 | isocitrate [mitochondria] + PEP [cytosol] ⇌ isocitrate [cytosol] + PEP [mitochondria] | several | - | SLC25A1 | 14598172
HMR_6290 | H+ [cytosol] + isocitrate [cytosol] + succinate [mitochondria] → H+ [mitochondria] + isocitrate [mitochondria] + succinate [cytosol] | several | - | SLC25A1 | 14598172
r0913: Mitochondrial Carrier (Mc) Tcdb:2.A.29.7.2 | isocitrate [mitochondria] + malate [cytosol] ⇌ isocitrate [cytosol] + malate [mitochondria] | several | - | SLC25A1 | 14598172, 16919238, 17173541, 18406340, 8132483
HMR_6291 | H+ [cytosol] + isocitrate [cytosol] + malate [mitochondria] → H+ [mitochondria] + isocitrate [mitochondria] + malate [cytosol] | several | - | SLC25A1 | 14598172
r2375: Mitochondrial Carrier (Mc) Tcdb:2.A.29.7.2 | isocitrate [mitochondria] + succinate [cytosol] ⇌ isocitrate [cytosol] + succinate [mitochondria] | several | - | SLC25A1 | 14598172, 16919238, 17173541, 18406340, 8132483
HMR_6986 | isocitrate [cytosol] ⇌ isocitrate [peroxisome] | several | - | - | -
r2376: Mitochondrial Carrier (Mc) Tcdb:2.A.29.7.2 | isocitrate [mitochondria] + oxalate [cytosol] ⇌ isocitrate [cytosol] + oxalate [mitochondria] | several | - | SLC25A1 | 14598172, 16919238, 17173541, 18406340, 8132483
ICITtr: Transport of Isocitrate | isocitrate [extracellular] ⇌ isocitrate [cytosol] | several | - | - | -
HMR_4855 | fumarate [cytosol] + malate [mitochondria] ⇌ fumarate [mitochondria] + malate [cytosol] | several | - | SLC25A11 | 14598172, 17173541, 18406340, 10585886, 4424886, 4441366, 5099217, 8329439
MAL_Ltx: Transport Reaction for Malate | malate [peroxisome] ⇌ malate [cytosol] | several | - | - | 17173541
MAL_Lte: Transport of L-Malate | malate [extracellular] ⇌ malate [cytosol] | several | - | - | -
HMR_3949 | malate [mitochondria] + OAA [cytosol] → malate [cytosol] + OAA [mitochondria] | several | - | - | -
HMR_6987 | succinate [cytosol] ⇌ succinate [peroxisome] | several | - | - | -
HMR_6531 | 2 chloride [extracellular] + oxalate [cytosol] → 2 chloride [cytosol] + oxalate [extracellular] | several | - | SLC26A6 | -
HMR_7902 | 2 HCO3- [cytosol] + oxalate [extracellular] → 2 HCO3- [extracellular] + oxalate [cytosol] | several | - | SLC26A2 or SLC26A3 or SLC26A1 | -
PEPtr: Transport of Phosphoenolpyruvate | HCO3- [extracellular] + PEP [cytosol] ⇌ HCO3- [cytosol] + PEP [extracellular] | several | 1.5.1.2 | - | -
HMR_1914 | HCO3- [cytosol] + sulfate [extracellular] → HCO3- [extracellular] + sulfate [cytosol] | several | - | SLC26A8 or SLC26A2 or SLC26A7 or SLC26A9 or SLC26A3 or SLC26A11 or SLC26A1 | 12759755
FOLOATPtc: Folate Transport by OATP | folate [extracellular] + HCO3- [cytosol] ⇌ folate [cytosol] + HCO3- [extracellular] | several | - | SLCO1A2 or SLCO1B3 | -
FOLOAT2tc: Folate Transport by Oats | folate [extracellular] + sulfate [cytosol] ⇌ folate [cytosol] + sulfate [extracellular] | several | - | SLC22A8 or SLC22A7 or SLC22A11 | -
HMR_4946 | 2 HCO3- [cytosol] + sulfate [extracellular] → 2 HCO3- [extracellular] + sulfate [cytosol] | several | - | SLC26A8 or SLC26A2 or SLC26A7 or SLC26A9 or SLC26A3 or SLC26A11 or SLC26A1 | 12759755
C04483t2: Transport of Deoxycholate, Antiport with Bicarbonate | 3alpha,12alpha-dihydroxy-5beta-cholanate [cytosol] + HCO3- [extracellular] ⇌ HCO3- [cytosol] + 3alpha,12alpha-dihydroxy-5beta-cholanate [extracellular] | several | - | - | 9334206
HMR_5432 | HCO3- [cytosol] + Na+ [cytosol] → HCO3- [extracellular] + Na+ [extracellular] | several | - | SLC4A7 | -
C05463t2: Transport of Taurodeoxycholate, Antiport with Bicarbonate | HCO3- [extracellular] + taurodeoxycholate [cytosol] ⇌ HCO3- [cytosol] + taurodeoxycholate [extracellular] | several | - | - | 9334206
HMR_5448 | HCO3- [cytosol] + 2 Na+ [cytosol] → HCO3- [extracellular] + 2 Na+ [extracellular] | several | - | SLC4A4 or SLC4A5 | 14722772
CE1273t2: Transport of 5Beta-Cholestane-3Alpha, 7Alpha, 12Alpha, 24S, 25-Pentol, Atiport with Bicarbonate | HCO3- [extracellular] + 5beta-cholestane-3alpha,7alpha,12alpha,24s,25-pentol [cytosol] ⇌ HCO3- [cytosol] + 5beta-cholestane-3alpha,7alpha,12alpha,24s,25-pentol [extracellular] | several | - | - | 9334206
HMR_6096 | HCO3- [cytosol] + thyroxine [extracellular] → HCO3- [extracellular] + thyroxine [cytosol] | several | - | SLCO1A2 or SLCO1B3 or SLCO1C1 or SLCO4A1 | -
HC00319t2: Malonate Transport, Antiport with Bicarbonate | HCO3- [extracellular] + malonate [cytosol] ⇌ HCO3- [cytosol] + malonate [extracellular] | several | - | - | 3627105
HMR_6098 | HCO3- [cytosol] + triiodothyronine [extracellular] → HCO3- [extracellular] + triiodothyronine [cytosol] | several | - | SLCO1A2 or SLCO1B3 or SLCO1C1 or SLCO4A1 | -
12DHCHOLt: 12-Dehydrocholic acid transport via bicarbonate countertransport | HCO3- [cytosol] + 12-Dehydrocholic acid; 12-Oxodeoxycholic acid; 12oxo-3alpha,7alpha-Dihydroxy-5beta-cholan-24-oic acid [extracellular] ⇌ HCO3- [extracellular] + 12-Dehydrocholic acid; 12-Oxodeoxycholic acid; 12oxo-3alpha,7alpha-Dihydroxy-5beta-cholan-24-oic acid [cytosol] | several | - | SLCO1B3 or SLC51B or SLC51A | 25210150, 26579438
12DHCHOLabc: 12-Dehydrocholic acid ABC bile acid transporter | ATP [cytosol] + H2O [cytosol] + 12-Dehydrocholic acid; 12-Oxodeoxycholic acid; 12oxo-3alpha,7alpha-Dihydroxy-5beta-cholan-24-oic acid [cytosol] → ADP [cytosol] + H+ [cytosol] + Pi [cytosol] + 12-Dehydrocholic acid; 12-Oxodeoxycholic acid; 12oxo-3alpha,7alpha-Dihydroxy-5beta-cholan-24-oic acid [extracellular] | several | - | ABCC2 or ABCC3 or ABCC4 or ABCB11 | 25210150, 26579438, 23506869
12DHCHOLt2: 12-Dehydrocholic acid transport via sodium cotransport | 2 Na+ [extracellular] + 12-Dehydrocholic acid; 12-Oxodeoxycholic acid; 12oxo-3alpha,7alpha-Dihydroxy-5beta-cholan-24-oic acid [extracellular] → 2 Na+ [cytosol] + 12-Dehydrocholic acid; 12-Oxodeoxycholic acid; 12oxo-3alpha,7alpha-Dihydroxy-5beta-cholan-24-oic acid [cytosol] | several | - | SLC10A1 or SLC10A2 | 25210150, 26579438
3DHCDCHOLt: 3-Dehydrochenodeoxycholic acid transport via bicarbonate countertransport | HCO3- [cytosol] + 3-Dehydrochenodeoxychollyc acid; 7oxo-3alpha-hydroxy-5beta-cholan-24-oic acid [extracellular] ⇌ HCO3- [extracellular] + 3-Dehydrochenodeoxychollyc acid; 7oxo-3alpha-hydroxy-5beta-cholan-24-oic acid [cytosol] | several | - | SLCO1B3 or SLC51B or SLC51A | 25210150, 26579438
3DHCDCHOLabc: 3-Dehydrochenodeoxycholic acid ABC bile acid transporter | ATP [cytosol] + H2O [cytosol] + 3-Dehydrochenodeoxychollyc acid; 7oxo-3alpha-hydroxy-5beta-cholan-24-oic acid [cytosol] → ADP [cytosol] + H+ [cytosol] + Pi [cytosol] + 3-Dehydrochenodeoxychollyc acid; 7oxo-3alpha-hydroxy-5beta-cholan-24-oic acid [extracellular] | several | - | ABCC2 or ABCC3 or ABCC4 or ABCB11 | 25210150, 26579438, 23506869
3DHCDCHOLt2: 3-Dehydrochenodeoxycholic acid transport via sodium cotransport | 2 Na+ [extracellular] + 3-Dehydrochenodeoxychollyc acid; 7oxo-3alpha-hydroxy-5beta-cholan-24-oic acid [extracellular] → 2 Na+ [cytosol] + 3-Dehydrochenodeoxychollyc acid; 7oxo-3alpha-hydroxy-5beta-cholan-24-oic acid [cytosol] | several | - | SLC10A1 or SLC10A2 | 25210150, 26579438
3DHCHOLt: 3-Dehydrocholic acid  transport via bicarbonate countertransport | HCO3- [cytosol] + 3-Dehydrocholic acid; 3oxo-7alpha,12alpha-Dihydroxy-5beta-cholan-24-oic acid [extracellular] ⇌ HCO3- [extracellular] + 3-Dehydrocholic acid; 3oxo-7alpha,12alpha-Dihydroxy-5beta-cholan-24-oic acid [cytosol] | several | - | SLCO1B3 or SLC51B or SLC51A | 25210150, 26579438
3DHCHOLabc: 3-Dehydrocholic acid  ABC bile acid transporter | ATP [cytosol] + H2O [cytosol] + 3-Dehydrocholic acid; 3oxo-7alpha,12alpha-Dihydroxy-5beta-cholan-24-oic acid [cytosol] → ADP [cytosol] + H+ [cytosol] + Pi [cytosol] + 3-Dehydrocholic acid; 3oxo-7alpha,12alpha-Dihydroxy-5beta-cholan-24-oic acid [extracellular] | several | - | ABCC2 or ABCC3 or ABCC4 or ABCB11 | 25210150, 26579438, 23506869
3DHCHOLt2: 3-Dehydrocholic acid  transport via sodium cotransport | 2 Na+ [extracellular] + 3-Dehydrocholic acid; 3oxo-7alpha,12alpha-Dihydroxy-5beta-cholan-24-oic acid [extracellular] → 2 Na+ [cytosol] + 3-Dehydrocholic acid; 3oxo-7alpha,12alpha-Dihydroxy-5beta-cholan-24-oic acid [cytosol] | several | - | SLC10A1 or SLC10A2 | 25210150, 26579438
3DHDCAt: 3-dehydro-deoxycholic acid transport via bicarbonate countertransport | HCO3- [cytosol] + 3-dehydro-Deoxycholate [extracellular] ⇌ HCO3- [extracellular] + 3-dehydro-Deoxycholate [cytosol] | several | - | SLCO1B3 or SLC51B or SLC51A | 25210150, 26579438
3DHDCAabc: 3-dehydro-deoxycholic acid ABC bile acid transporter | ATP [cytosol] + H2O [cytosol] + 3-dehydro-Deoxycholate [cytosol] → ADP [cytosol] + H+ [cytosol] + Pi [cytosol] + 3-dehydro-Deoxycholate [extracellular] | several | - | ABCC2 or ABCC3 or ABCB11 | 25210150, 26579438
3DHDCAt2: 3-dehydro-deoxycholic acid transport via sodium cotransport | 2 Na+ [extracellular] + 3-dehydro-Deoxycholate [extracellular] → 2 Na+ [cytosol] + 3-dehydro-Deoxycholate [cytosol] | several | - | SLC10A1 or SLC10A2 | 25210150, 26579438
3DHLCAt: 3-dehydro-lithocholic acid transport via bicarbonate countertransport | HCO3- [cytosol] + 3-dehydro-Lithocholate [extracellular] ⇌ HCO3- [extracellular] + 3-dehydro-Lithocholate [cytosol] | several | - | SLCO1B3 or SLC51B or SLC51A | 25210150, 26579438
3DHLCAabc: 3-dehydro-lithocholic acid ABC bile acid transporter | ATP [cytosol] + H2O [cytosol] + 3-dehydro-Lithocholate [cytosol] → ADP [cytosol] + H+ [cytosol] + Pi [cytosol] + 3-dehydro-Lithocholate [extracellular] | several | - | ABCC2 or ABCC3 or ABCB11 | 25210150, 26579438
3DHLCAt2: 3-dehydro-lithocholic acid transport via sodium cotransport | 2 Na+ [extracellular] + 3-dehydro-Lithocholate [extracellular] → 2 Na+ [cytosol] + 3-dehydro-Lithocholate [cytosol] | several | - | SLC10A1 or SLC10A2 | 25210150, 26579438
7DHCDCHOLt: 7-Dehydrochenodeoxycholic acid transport via bicarbonate countertransport | HCO3- [cytosol] + 7-Dehydrochenodeoxycholic acid; 7oxo-3alpha-hydroxy-5beta-cholan-24-oic acid [extracellular] ⇌ HCO3- [extracellular] + 7-Dehydrochenodeoxycholic acid; 7oxo-3alpha-hydroxy-5beta-cholan-24-oic acid [cytosol] | several | - | SLCO1B3 or SLC51B or SLC51A | 25210150, 26579438
7DHCDCHOLabc: 7-Dehydrochenodeoxycholic acid ABC bile acid transporter | ATP [cytosol] + H2O [cytosol] + 7-Dehydrochenodeoxycholic acid; 7oxo-3alpha-hydroxy-5beta-cholan-24-oic acid [cytosol] → ADP [cytosol] + H+ [cytosol] + Pi [cytosol] + 7-Dehydrochenodeoxycholic acid; 7oxo-3alpha-hydroxy-5beta-cholan-24-oic acid [extracellular] | several | - | ABCC2 or ABCC3 or ABCC4 or ABCB11 | 25210150, 26579438, 23506869
7DHCDCHOLt2: 7-Dehydrochenodeoxycholic acid transport via sodium cotransport | 2 Na+ [extracellular] + 7-Dehydrochenodeoxycholic acid; 7oxo-3alpha-hydroxy-5beta-cholan-24-oic acid [extracellular] → 2 Na+ [cytosol] + 7-Dehydrochenodeoxycholic acid; 7oxo-3alpha-hydroxy-5beta-cholan-24-oic acid [cytosol] | several | - | SLC10A1 or SLC10A2 | 25210150, 26579438
7DHCHOLt: 7-Dehydrocholic acid transport via bicarbonate countertransport | HCO3- [cytosol] + 7-Dehydrocholic acid; 7-Oxodeoxycholic acid; 7oxo-3alpha,12alpha-Dihydroxy-5beta-cholan-24-oic acid [extracellular] ⇌ HCO3- [extracellular] + 7-Dehydrocholic acid; 7-Oxodeoxycholic acid; 7oxo-3alpha,12alpha-Dihydroxy-5beta-cholan-24-oic acid [cytosol] | several | - | SLCO1B3 or SLC51B or SLC51A | 25210150, 26579438
7DHCHOLabc: 7-Dehydrocholic acid ABC bile acid transporter | ATP [cytosol] + H2O [cytosol] + 7-Dehydrocholic acid; 7-Oxodeoxycholic acid; 7oxo-3alpha,12alpha-Dihydroxy-5beta-cholan-24-oic acid [cytosol] → ADP [cytosol] + H+ [cytosol] + Pi [cytosol] + 7-Dehydrocholic acid; 7-Oxodeoxycholic acid; 7oxo-3alpha,12alpha-Dihydroxy-5beta-cholan-24-oic acid [extracellular] | several | - | ABCC2 or ABCC3 or ABCC4 or ABCB11 | 25210150, 26579438, 23506869
7DHCHOLt2: 7-Dehydrocholic acid transport via sodium cotransport | 2 Na+ [extracellular] + 7-Dehydrocholic acid; 7-Oxodeoxycholic acid; 7oxo-3alpha,12alpha-Dihydroxy-5beta-cholan-24-oic acid [extracellular] → 2 Na+ [cytosol] + 7-Dehydrocholic acid; 7-Oxodeoxycholic acid; 7oxo-3alpha,12alpha-Dihydroxy-5beta-cholan-24-oic acid [cytosol] | several | - | SLC10A1 or SLC10A2 | 25210150, 26579438
CA3St: Cholic acid 3-sulfate transport via bicarbonate countertransport | HCO3- [cytosol] + Cholic acid 3-sulfate [extracellular] ⇌ HCO3- [extracellular] + Cholic acid 3-sulfate [cytosol] | several | - | SLCO1B3 | 19131563
CA3Sabc: Cholic acid 3-sulfate ABC bile acid transporter | ATP [cytosol] + H2O [cytosol] + Cholic acid 3-sulfate [cytosol] → ADP [cytosol] + H+ [cytosol] + Pi [cytosol] + Cholic acid 3-sulfate [extracellular] | several | - | ABCG2 or ABCC2 or ABCC3 or ABCC4 | 19131563, 25210150
HC02220t: Chenodeoxycholic acid 3-sulfate transport via bicarbonate countertransport | HCO3- [cytosol] + sulfochenodeoxycholate [extracellular] ⇌ HCO3- [extracellular] + sulfochenodeoxycholate [cytosol] | several | - | SLCO1B3 | 19131563
COPROSTt: Coprostanol transport via bicarbonate countertransport | HCO3- [cytosol] + Coprostanol [extracellular] ⇌ HCO3- [extracellular] + Coprostanol [cytosol] | several | - | SLCO1B3 or SLC51B or SLC51A | 25210150, 26579438
COPROSTabc: Coprostanol ABC bile acid transporter | ATP [cytosol] + H2O [cytosol] + Coprostanol [cytosol] → ADP [cytosol] + H+ [cytosol] + Pi [cytosol] + Coprostanol [extracellular] | several | - | ABCC2 or ABCC3 or ABCC4 or ABCB11 | 25210150, 26579438, 23506869
COPROSTt2: Coprostanol transport via sodium cotransport | 2 Na+ [extracellular] + Coprostanol [extracellular] → 2 Na+ [cytosol] + Coprostanol [cytosol] | several | - | SLC10A1 or SLC10A2 | 25210150, 26579438
DCA3St: Deoxycholic acid 3-sulfate transport via bicarbonate countertransport | HCO3- [cytosol] + Deoxycholic acid 3-sulfate [extracellular] ⇌ HCO3- [extracellular] + Deoxycholic acid 3-sulfate [cytosol] | several | - | SLCO1B3 | 19131563
DCA3Sabc: Deoxycholic acid 3-sulfate ABC bile acid transporter | ATP [cytosol] + H2O [cytosol] + Deoxycholic acid 3-sulfate [cytosol] → ADP [cytosol] + H+ [cytosol] + Pi [cytosol] + Deoxycholic acid 3-sulfate [extracellular] | several | - | ABCG2 or ABCC2 or ABCC3 or ABCC4 | 19131563, 25210150
GCA3St: Glycocholic acid 3-sulfate transport via bicarbonate countertransport | HCO3- [cytosol] + Glycocholic acid 3-sulfate [extracellular] ⇌ HCO3- [extracellular] + Glycocholic acid 3-sulfate [cytosol] | several | - | SLCO1B3 | 19131563
GCA3Sabc: Glycocholic acid 3-sulfate ABC bile acid transporter | ATP [cytosol] + H2O [cytosol] + Glycocholic acid 3-sulfate [cytosol] → ADP [cytosol] + H+ [cytosol] + Pi [cytosol] + Glycocholic acid 3-sulfate [extracellular] | several | - | ABCG2 or ABCC2 or ABCC3 or ABCC4 | 19131563, 25210150
GCDCA3St: Glycochenodeoxycholic acid 3-sulfate via bicarbonate countertransport | HCO3- [cytosol] + Glycochenodeoxycholic acid 3-sulfate [extracellular] ⇌ HCO3- [extracellular] + Glycochenodeoxycholic acid 3-sulfate [cytosol] | several | - | SLCO1B3 | 19131563
GCDCA3Sabc: Glycochenodeoxycholic acid 3-sulfate ABC bile acid transporter | ATP [cytosol] + H2O [cytosol] + Glycochenodeoxycholic acid 3-sulfate [cytosol] → ADP [cytosol] + H+ [cytosol] + Pi [cytosol] + Glycochenodeoxycholic acid 3-sulfate [extracellular] | several | - | ABCG2 or ABCC2 or ABCC3 or ABCC4 | 19131563, 25210150
GDCA3St: Glycodeoxycholic acid 3-sulfate via bicarbonate countertransport | HCO3- [cytosol] + Glycodeoxycholic acid 3-sulfate [extracellular] ⇌ HCO3- [extracellular] + Glycodeoxycholic acid 3-sulfate [cytosol] | several | - | SLCO1B3 | 19131563
GDCA3Sabc: Glycodeoxycholic acid 3-sulfate ABC bile acid transporter | ATP [cytosol] + H2O [cytosol] + Glycodeoxycholic acid 3-sulfate [cytosol] → ADP [cytosol] + H+ [cytosol] + Pi [cytosol] + Glycodeoxycholic acid 3-sulfate [extracellular] | several | - | ABCG2 or ABCC2 or ABCC3 or ABCC4 | 19131563, 25210150
GUDCA3St: Glycoursodeoxycholic acid 3-sulfate via bicarbonate countertransport | HCO3- [cytosol] + Glycoursodeoxycholic acid 3-sulfate [extracellular] ⇌ HCO3- [extracellular] + Glycoursodeoxycholic acid 3-sulfate [cytosol] | several | - | SLCO1B3 | 19131563
GUDCA3Sabc: Glycoursodeoxycholic acid 3-sulfate ABC bile acid transporter | ATP [cytosol] + H2O [cytosol] + Glycoursodeoxycholic acid 3-sulfate [cytosol] → ADP [cytosol] + H+ [cytosol] + Pi [cytosol] + Glycoursodeoxycholic acid 3-sulfate [extracellular] | several | - | ABCG2 or ABCC2 or ABCC3 or ABCC4 | 19131563, 25210150
HYOCHOLt: hyocholic acid transport via bicarbonate countertransport | HCO3- [cytosol] + Hyocholic acid; gamma-Muricholate [extracellular] ⇌ HCO3- [extracellular] + Hyocholic acid; gamma-Muricholate [cytosol] | several | - | SLCO1B3 or SLC51B or SLC51A | 25210150, 26579438
HYOCHOLabc: hyocholic acid ABC bile acid transporter | ATP [cytosol] + H2O [cytosol] + Hyocholic acid; gamma-Muricholate [cytosol] → ADP [cytosol] + H+ [cytosol] + Pi [cytosol] + Hyocholic acid; gamma-Muricholate [extracellular] | several | - | ABCC2 or ABCC3 or ABCB11 | 25210150, 26579438
HYOCHOLt2: hyocholic acid transport via sodium cotransport | 2 Na+ [extracellular] + Hyocholic acid; gamma-Muricholate [extracellular] → 2 Na+ [cytosol] + Hyocholic acid; gamma-Muricholate [cytosol] | several | - | SLC10A1 or SLC10A2 | 25210150, 26579438
HYOCHOLtr: Bile salt transport (hyocholic acid) | Hyocholic acid; gamma-Muricholate [cytosol] ⇌ Hyocholic acid; gamma-Muricholate [endoplasmic reticulum] | several | - | - | 15975683
ICDCHOLt: Isochenodeoxycholic acid transport via bicarbonate countertransport | HCO3- [cytosol] + Isochenodeoxycholic acid; 3beta,7alpha-Dihydroxy-5beta-cholanic acid [extracellular] ⇌ HCO3- [extracellular] + Isochenodeoxycholic acid; 3beta,7alpha-Dihydroxy-5beta-cholanic acid [cytosol] | several | - | SLCO1B3 or SLC51B or SLC51A | 25210150, 26579438